A KEGG organism pathway
Organism: Bradyrhizobium symbiodeficiens (Prokaryotes > Bacteria > Alphaproteobacteria > Bradyrhizobium)
Genes are placed on KEGG's reference pathway by orthology. The organism may not use every step.

Reactions:
  3-Cresol => 2,3-Dihydroxytoluene. 3-Cresol + Oxygen + NADPH + H+ <=> 2,3-Dihydroxytoluene + NADP+ + H2O (R03566, EC 1.14.13.7). Catalysed by phenol 2-monooxygenase (NADPH): CIT39_12975.
  3-Methyl-cis,cis-hexadienedioate => 4-Methylmuconolactone. 4-Methylmuconolactone <=> 3-Methyl-cis,cis-hexadienedioate (R05300, EC 5.5.1.1). Catalysed by muconate cycloisomerase: CIT39_28700.
  3-Methyl-cis,cis-hexadienedioate <=> 3-Methylmuconolactone (R09229, EC 5.5.1.1). Catalysed by muconate cycloisomerase: CIT39_28700.
  3-Chloro-2-methyldienelactone => 3-Chloro-2-methylmaleylacetate. 3-Chloro-2-methyldienelactone + H2O <=> 3-Chloro-2-methylmaleylacetate (R09220, EC 3.1.1.45). Catalysed by carboxymethylenebutenolidase: CIT39_24965, CIT39_02605, CIT39_30290, CIT39_22880, CIT39_05690.
  2-Chloro-5-methyl-cis-dienelactone => 2-Chloro-5-methylmaleylacetate. 2-Chloro-5-methyl-cis-dienelactone + H2O <=> 2-Chloro-5-methylmaleylacetate (R09222, EC 3.1.1.45). Catalysed by carboxymethylenebutenolidase: CIT39_24965, CIT39_02605, CIT39_30290, CIT39_22880, CIT39_05690.
  2-Chloro-5-methylmaleylacetate => 5-Methylmaleylacetate. 2-Chloro-5-methylmaleylacetate + NADH + H+ <=> 5-Methylmaleylacetate + NAD+ + Hydrochloric acid (R09223, EC 1.3.1.32). Catalysed by maleylacetate reductase: CIT39_10025, CIT39_29590.
  5-Methylmaleylacetate => 2-Methyl-3-oxoadipate. 5-Methylmaleylacetate + NADH + H+ <=> 2-Methyl-3-oxoadipate + NAD+ (R09224, EC 1.3.1.32). Catalysed by maleylacetate reductase: CIT39_10025, CIT39_29590.

The pathway described above: Toluene degradation - Bradyrhizobium symbiodeficiens
KEGG pathway bsym00623
Class: Metabolism > Xenobiotics biodegradation and metabolism
